Biosynthesis of unsaturated fatty acids - Pantoea anthophila
KEGG pathway pano01040
Organism: Pantoea anthophila (Prokaryotes > Bacteria > Enterobacteria > Pantoea)
Projected from a reference pathway through KEGG orthologs, so not all of it need apply to this organism.
Only part of this genome's gene assignments is listed here.
Class: Metabolism > Lipid metabolism

[Reactions]
* Palmitoyl-CoA => Hexadecanoic acid. Palmitoyl-CoA + H2O <=> CoA + Hexadecanoic acid (R01274, EC 3.1.2.2, 3.1.2.20, 3.1.2.-). Catalysed by acyl-CoA thioesterase I: tesA (OJ965_16155); acyl-CoA thioesterase II: tesB (OJ965_16360); acyl-CoA thioesterase: yciA (OJ965_11010).
